CDP-diacylglycerol biosynthesis in Streptomyces buecherae

Class: Phospholipid metabolism. Proteins placed by automatic annotation (unreviewed entries).

Sub-pathway: CDP-diacylglycerol from sn-glycerol 3-phosphate
Step 3 of 3: phosphatidate cytidylyltransferase (EC 2.7.7.41). Genes: HUT08_27610 (A0A7H8NGS8)
  a 1,2-diacyl-sn-glycero-3-phosphate + CTP + H(+) = a CDP-1,2-diacyl-sn-glycerol + diphosphate [RHEA:16229]
